KDO(2)-lipid A biosynthesis in Acinetobacter boissieri

Class: Glycolipid biosynthesis. Proteins placed by automatic annotation (unreviewed entries).

Sub-pathway: KDO(2)-lipid A from CMP-3-deoxy-D-manno-octulosonate and lipid IV(A)
Step 3 of 4: Kdo2-lipid IVA acyltransferase (EC 2.3.1.241). Genes: lpxL (SAMN05421733_10775, A0A1G6HW13)
  an alpha-Kdo-(2->4)-alpha-Kdo-(2->6)-lipid IVA + a fatty acyl-[ACP] = an alpha-Kdo-(2->4)-alpha-Kdo-(2->6)-(acyl)-lipid IVA + holo-[ACP] [RHEA:69396]

Not placed at a step:
Other members. Genes: acpP (SAMN05421733_104201, A0A1G6H9F7)
